# KEGG_RIBOSE_5-PHOSPHATE_ISOMERASE_A

Organism: Populus trichocarpa
Source: PlantGSEA

ribose 5-phosphate isomerase A

Genes (6):
Potri.008G127600, Potri.001G225700, Potri.005G052000, Potri.010G115300, Potri.011G155500, Potri.013G039400
